Pathway: Integrated stress response (ISR) signaling pathway - Enterobacter soli
KEGG pathway eas04156
Organism: Enterobacter soli (Prokaryotes > Bacteria > Enterobacteria > Enterobacter)
The steps and any description are KEGG's general ones. This genome's genes are matched to them by orthology.
Class: Cellular Processes > Cell growth and death

Genes
  Entas_0985: Chaperone protein htpG [K04079]
  Entas_R0031: tRNA-Met [K14230]
  Entas_R0035: tRNA-Met [K14230]
  Entas_R0074: tRNA-Met [K14230]
  Entas_R0075: tRNA-Met [K14230]
  Entas_R0076: tRNA-Met [K14230]
  Entas_R0080: tRNA-Met [K14230]
  Entas_R0082: tRNA-Met [K14230]
  Entas_0627: Chaperone protein dnaK [K04043]
  Entas_0364: 60 kDa chaperonin [K04077; EC 5.6.1.7]
  Entas_2436: ChaC family protein [K07232; EC 4.3.2.7]
